# Glycine, serine and threonine metabolism - Lactobacillus panisapium
KEGG pathway lpai00260
Organism: Lactobacillus panisapium (Prokaryotes > Bacteria > Bacilli > Lactobacillus)
Genes are placed on KEGG's reference pathway by orthology. The organism may not use every step.
Class: Metabolism > Amino acid metabolism

## Reactions
L-Aspartate => 4-Phospho-L-aspartate. ATP + L-Aspartate <=> ADP + 4-Phospho-L-aspartate (R00480, EC 2.7.2.4). Catalysed by aspartate kinase: GYM71_09880.
4-Phospho-L-aspartate => L-Aspartate 4-semialdehyde. L-Aspartate 4-semialdehyde + Orthophosphate + NADP+ <=> 4-Phospho-L-aspartate + NADPH + H+ (R02291, EC 1.2.1.11). Catalysed by aspartate-semialdehyde dehydrogenase: GYM71_09845.
D-Glycerate <=> Hydroxypyruvate. D-Glycerate + NAD+ <=> Hydroxypyruvate + NADH + H+ (R01388, EC 1.1.1.29). Catalysed by glycerate dehydrogenase: GYM71_02090.
2-Phospho-D-glycerate <=> 3-Phospho-D-glycerate (R01518, EC 5.4.2.11). Catalysed by 2,3-bisphosphoglycerate-dependent phosphoglycerate mutase: GYM71_07510, GYM71_09115.
